# External stimuli response > pathogen > pattern-triggered immunity (PTI) network > nematode elicitor response

Organism: Chenopodium quinoa
Source: MapMan bin assignment (PLAZA 5.0)

External stimuli response > pathogen > pattern-triggered immunity (PTI) network > nematode elicitor response > receptor protein kinase (NILR) (2):
AUR62008474, AUR62021617

Identifier: 26.9.1.3
Parent bin: External stimuli response > pathogen > pattern-triggered immunity (PTI) network
Child terms with annotated genes: External stimuli response > pathogen > pattern-triggered immunity (PTI) network > nematode elicitor response > receptor protein kinase (NILR) (2)
